Lipoprotein biosynthesis (diacylglyceryl transfer) in Rhodanobacter fulvus Jip2

Class: Protein modification. Proteins placed by automatic annotation (unreviewed entries).

Member: phosphatidylglycerol--prolipoprotein diacylglyceryl transferase (EC 2.5.1.145). Genes: lgt (UU9_01609, I4VZF8)
  L-cysteinyl-[prolipoprotein] + a 1,2-diacyl-sn-glycero-3-phospho-(1'-sn-glycerol) = an S-1,2-diacyl-sn-glyceryl-L-cysteinyl-[prolipoprotein] + sn-glycerol 1-phosphate + H(+) [RHEA:56712]
